Thymidylate biosynthesis in Desulfosudis oleivorans Hxd3

Genome GCF_000018405.1 (Thermodesulfobacteriota); 4 of 7 orthologous groups present.

- NrdD, Anaerobic ribonucleoside-triphosphate reductase (COG1328; EC 1.1.98.6): DOLE_RS13185 (WP_012175985.1, 730 aa)
  a ribonucleoside 5'-triphosphate + formate + H(+) = a 2'-deoxyribonucleoside 5'-triphosphate + CO2 + H2O
- Dut, dUTP pyrophosphatase (dUTPase) (COG0756; EC 3.6.1.23): DOLE_RS15580 (WP_012176442.1, 157 aa)
  dUTP + H2O = dUMP + diphosphate + H(+)
- ThyA, Thymidylate synthase (COG0207; EC 2.1.1.45): DOLE_RS08970 (WP_012175165.1, 263 aa)
  dUMP + (6R)-5,10-methylene-5,6,7,8-tetrahydrofolate = 7,8-dihydrofolate + dTMP
- Tmk, Thymidylate kinase (COG0125; EC 2.7.4.9): DOLE_RS05965 (WP_012174589.1, 214 aa)
  dTMP + ATP = dTDP + ADP
Not found in this genome: Dcd (COG0717), Dut2 (COG4508), ThyX (COG1351)
